# RNA processing > pre-mRNA splicing > U6-associated LSm accessory ribonucleoprotein complex > component LSm5

Organism: Citrus clementina
Source: MapMan bin assignment (PLAZA 5.0)

Genes assigned to this bin (1):
- LOC18047812 (sm-like protein LSM5)

Identifier: 16.2.3.5
Parent bin: RNA processing > pre-mRNA splicing > U6-associated LSm accessory ribonucleoprotein complex
